# LOC105173131 targets

Organism: Sesamum indicum
Source: PlantRegMap
Method: promoter motif matches that lie in conserved elements or pass the FunTFBS conservation filter

Targets with a functional binding site (FunTFBS) (11):
LOC105173675, LOC105157866, LOC105167970, LOC105166101, LOC105160983, LOC105172412, LOC105160628, LOC105160895, LOC105179764, LOC105168272, LOC105157482

Targets with a motif in a conserved element (14):
LOC105174738, LOC105164647, rps2, LOC105174848, ndhJ, LOC105161725, LOC105165377, LOC105169540, LOC105168923, LOC105178629, LOC105173584, LOC105179039, LOC105174372, LOC105169298

Product: protein LATE ELONGATED HYPOCOTYL
